One subsystem of EMBL GEMs Saccharomonospora saliphila YIM 90502, a genome-scale metabolic model of Saccharomonospora saliphila YIM 90502: 3 reactions and 3 genes.
The model file names no subsystems; reactions are grouped by the subsystem or pathway that their identifiers have in BiGG, VMH, KEGG or MetaCyc, so a group may be only a fragment of its pathway.

1. 2 Methylprop 2 enoyl CoA  2 Methylbut 2 enoyl CoA, EC 4.2.1.17
   H2O + Trans-2-Methylbut-2-enoyl-CoA <-> (S)-3-Hydroxy-2-methylbutyryl-CoA  (cytosol)
   Genes: WP_019815926.1 or WP_019816085.1

2. 3 hydroxyacyl CoA dehydrogenase  2 Methylacetoacetyl CoA, EC 1.1.1.35
   NAD+ + (S)-3-Hydroxy-2-methylbutyryl-CoA <-> H+ + NADH + 2-Methyl-3-acetoacetyl-CoA  (cytosol)

3. 2-Methylacetyl-CoA thiolase, EC 2.3.1.9
   CoA + 2-Methyl-3-acetoacetyl-CoA -> Acetyl-CoA + Propanoyl-CoA  (cytosol)
   Genes: WP_028661595.1

Subsystem: Valine, leucine and isoleucine degradation